CTP biosynthesis via de novo pathway in Neomonachus schauinslandi

Class: Pyrimidine metabolism. Proteins placed by automatic annotation (unreviewed entries).

Sub-pathway: CTP from UDP
Step 2 of 2: CTP synthase (glutamine hydrolyzing) (EC 6.3.4.2). Genes: CTPS2 (A0A2Y9GC32), CTPS1 (A0A2Y9GJT0)
  UTP + L-glutamine + ATP + H2O = CTP + L-glutamate + ADP + phosphate + 2 H(+) [RHEA:26426]
